Citrate cycle (TCA cycle) - Pectobacterium cacticida
KEGG pathway pcac00020
Organism: Pectobacterium cacticida (Prokaryotes > Bacteria > Enterobacteria > Pectobacterium)
Projected from a reference pathway through KEGG orthologs, so not all of it need apply to this organism.
Class: Metabolism > Carbohydrate metabolism

The citrate cycle (TCA cycle, Krebs cycle) is an important aerobic pathway for the final steps of the oxidation of carbohydrates and fatty acids. The cycle starts with acetyl-CoA, the activated form of acetate, derived from glycolysis and pyruvate oxidation for carbohydrates and from beta oxidation of fatty acids. The two-carbon acetyl group in acetyl-CoA is transferred to the four-carbon compound of oxaloacetate to form the six-carbon compound of citrate. In a series of reactions two carbons in citrate are oxidized to CO2 and the reaction pathway supplies NADH for use in the oxidative phosphorylation and other metabolic processes. The pathway also supplies important precursor metabolites including 2-oxoglutarate. At the end of the cycle the remaining four-carbon part is transformed back to oxaloacetate. According to the genome sequence data, many organisms seem to lack genes for the full cycle, but contain genes for specific segments.

## Citrate cycle (TCA cycle, Krebs cycle) (module M00009, complete in this genome)
1) Acetyl-CoA + Oxaloacetate <=> Citrate. Citrate + CoA <=> Acetyl-CoA + H2O + Oxaloacetate (R00351, EC 2.3.3.1). Catalysed by citrate synthase: OI450_17035, OI450_12410.
2) Citrate <=> Isocitrate. Citrate <=> cis-Aconitate + H2O (R01325, EC 4.2.1.3). Catalysed by aconitate hydratase: acnA (OI450_08605); aconitate hydratase 2 / 2-methylisocitrate dehydratase: acnB (OI450_14800). Then: Isocitrate <=> cis-Aconitate + H2O (R01900, EC 4.2.1.3). Catalysed by aconitate hydratase: acnA; aconitate hydratase 2 / 2-methylisocitrate dehydratase: acnB. Alternatively: Citrate <=> Isocitrate (R01324, EC 4.2.1.3). Catalysed by aconitate hydratase: acnA; aconitate hydratase 2 / 2-methylisocitrate dehydratase: acnB.
3) Isocitrate => 2-Oxoglutarate. Isocitrate + NADP+ <=> Oxalosuccinate + NADPH + H+ (R01899, EC 1.1.1.42). Catalysed by isocitrate dehydrogenase: icd (OI450_10230). Then: Oxalosuccinate <=> 2-Oxoglutarate + CO2 (R00268, EC 1.1.1.42). Catalysed by isocitrate dehydrogenase: icd. Alternatively: Isocitrate + NADP+ <=> 2-Oxoglutarate + CO2 + NADPH + H+ (R00267, EC 1.1.1.42). Catalysed by isocitrate dehydrogenase: icd.
4) 2-Oxoglutarate + Enzyme N6-(lipoyl)lysine => [Dihydrolipoyllysine-residue succinyltransferase] S-succinyldihydrolipoyllysine. 2-Oxoglutarate + Thiamin diphosphate <=> 3-Carboxy-1-hydroxypropyl-ThPP + CO2 (R00621, EC 1.2.4.2). Catalysed by 2-oxoglutarate dehydrogenase E1 component: sucA (OI450_12380). Then: 3-Carboxy-1-hydroxypropyl-ThPP + Enzyme N6-(lipoyl)lysine <=> [Dihydrolipoyllysine-residue succinyltransferase] S-succinyldihydrolipoyllysine + Thiamin diphosphate (R03316, EC 1.2.4.2). Catalysed by 2-oxoglutarate dehydrogenase E1 component: sucA. Alternatively: 2-Oxoglutarate + Enzyme N6-(lipoyl)lysine <=> [Dihydrolipoyllysine-residue succinyltransferase] S-succinyldihydrolipoyllysine + CO2 (R01700, EC 1.2.4.2). Catalysed by 2-oxoglutarate dehydrogenase E1 component: sucA.
5) [Dihydrolipoyllysine-residue succinyltransferase] S-succinyldihydrolipoyllysine <=> Succinyl-CoA + Enzyme N6-(dihydrolipoyl)lysine. Succinyl-CoA + Enzyme N6-(dihydrolipoyl)lysine <=> CoA + [Dihydrolipoyllysine-residue succinyltransferase] S-succinyldihydrolipoyllysine (R02570, EC 2.3.1.61). Catalysed by 2-oxoglutarate dehydrogenase E2 component (dihydrolipoamide succinyltransferase): odhB (OI450_12375).
6) Enzyme N6-(dihydrolipoyl)lysine <=> Enzyme N6-(lipoyl)lysine. Enzyme N6-(dihydrolipoyl)lysine + NAD+ <=> Enzyme N6-(lipoyl)lysine + NADH + H+ (R07618, EC 1.8.1.4). Catalysed by dihydrolipoyl dehydrogenase: lpdA (OI450_14840).
7) Succinyl-CoA <=> Succinate. ATP + Succinate + CoA <=> ADP + Orthophosphate + Succinyl-CoA (R00405, EC 6.2.1.5). Catalysed by succinyl-CoA synthetase alpha subunit: sucD (OI450_12365); succinyl-CoA synthetase beta subunit: sucC (OI450_12370).
8) Succinate <=> Fumarate. Quinone + Succinate <=> Hydroquinone + Fumarate (R02164, EC 1.3.5.1). Catalysed by succinate dehydrogenase flavoprotein subunit: sdhA (OI450_12390); succinate dehydrogenase iron-sulfur subunit: OI450_12385; succinate dehydrogenase cytochrome b subunit: sdhC (OI450_12400); succinate dehydrogenase membrane anchor subunit: sdhD (OI450_12395); succinate dehydrogenase flavoprotein subunit: frdA (OI450_16490); succinate dehydrogenase iron-sulfur subunit: OI450_16495; succinate dehydrogenase subunit C: frdC (OI450_16500); succinate dehydrogenase subunit D: frdD (OI450_16505).
9) Fumarate <=> (S)-Malate. (S)-Malate <=> Fumarate + H2O (R01082, EC 4.2.1.2). Catalysed by fumarate hydratase, class I: fumA (OI450_15860); fumarate hydratase, class II: fumC (OI450_09510).
10) (S)-Malate => Oxaloacetate. (S)-Malate + NAD+ <=> Oxaloacetate + NADH + H+ (R00342, EC 1.1.1.37). Catalysed by malate dehydrogenase: mdh (OI450_03235). Alternatively: (S)-Malate + Quinone <=> Oxaloacetate + Hydroquinone (R00361, EC 1.1.5.4). Catalysed by malate dehydrogenase (quinone): mqo (OI450_12085).

## Pyruvate oxidation, pyruvate => acetyl-CoA (module M00307, complete in this genome)
1) Pyruvate + Thiamin diphosphate => 2-(alpha-Hydroxyethyl)thiamine diphosphate. Pyruvate + Thiamin diphosphate <=> 2-(alpha-Hydroxyethyl)thiamine diphosphate + CO2 (R00014, EC 1.2.4.1). Catalysed by pyruvate dehydrogenase E1 component: aceE (OI450_14850).
2) 2-(alpha-Hydroxyethyl)thiamine diphosphate + Enzyme N6-(lipoyl)lysine <=> [Dihydrolipoyllysine-residue acetyltransferase] S-acetyldihydrolipoyllysine + Thiamin diphosphate (R03270, EC 1.2.4.1). Catalysed by pyruvate dehydrogenase E1 component: aceE.
3) [Dihydrolipoyllysine-residue acetyltransferase] S-acetyldihydrolipoyllysine <=> Acetyl-CoA + Enzyme N6-(dihydrolipoyl)lysine. Acetyl-CoA + Enzyme N6-(dihydrolipoyl)lysine <=> CoA + [Dihydrolipoyllysine-residue acetyltransferase] S-acetyldihydrolipoyllysine (R02569, EC 2.3.1.12). Catalysed by pyruvate dehydrogenase E2 component (dihydrolipoyllysine-residue acetyltransferase): aceF (OI450_14845).
- Alternative to steps 1-3: Pyruvate => Acetyl-CoA. Pyruvate + CoA + NAD+ <=> Acetyl-CoA + CO2 + NADH + H+ (R00209, EC 1.2.1.104). Catalysed by pyruvate dehydrogenase E1 component: aceE; dihydrolipoyl dehydrogenase: lpdA; pyruvate dehydrogenase E2 component (dihydrolipoyllysine-residue acetyltransferase): aceF. Alternatively: 2 Reduced ferredoxin + Acetyl-CoA + CO2 + 2 H+ <=> 2 Oxidized ferredoxin + Pyruvate + CoA (R01196, EC 1.2.7.1). Catalysed by pyruvate-ferredoxin/flavodoxin oxidoreductase: nifJ (OI450_02840), nifJ (OI450_10540). Alternatively: Pyruvate + CoA + Oxidized flavodoxin <=> Acetyl-CoA + CO2 + Reduced flavodoxin (R10866, EC 1.2.8.1). Catalysed by pyruvate-ferredoxin/flavodoxin oxidoreductase: nifJ.
4) Enzyme N6-(dihydrolipoyl)lysine <=> Enzyme N6-(lipoyl)lysine. Reaction R07618 (lpdA), as in step 6 of module M00009.

## Further reactions
- Oxaloacetate => Phosphoenolpyruvate. ATP + Oxaloacetate <=> ADP + Phosphoenolpyruvate + CO2 (R00341, EC 4.1.1.49). Catalysed by phosphoenolpyruvate carboxykinase (ATP): pckA (OI450_17005).

## Compounds on the reference map, across all species
Pyruvate; Acetyl-CoA; 2-Oxoglutarate; Oxaloacetate; Succinate; Thiamin diphosphate; Phosphoenolpyruvate; Succinyl-CoA; Fumarate; (S)-Malate; Citrate; Isocitrate; cis-Aconitate; 2-(alpha-Hydroxyethyl)thiamine diphosphate; Oxalosuccinate; 3-Carboxy-1-hydroxypropyl-ThPP; Enzyme N6-(lipoyl)lysine; Enzyme N6-(dihydrolipoyl)lysine; [Dihydrolipoyllysine-residue succinyltransferase] S-succinyldihydrolipoyllysine; [Dihydrolipoyllysine-residue acetyltransferase] S-acetyldihydrolipoyllysine

## Modules complete in this genome
- Citrate cycle, first carbon oxidation, oxaloacetate => 2-oxoglutarate (M00010)
- Citrate cycle, second carbon oxidation, 2-oxoglutarate => oxaloacetate (M00011)
- Gluconeogenesis, oxaloacetate => fructose-6P (M00003)
- Citrate cycle (TCA cycle, Krebs cycle) (M00009)
- Pyruvate oxidation, pyruvate => acetyl-CoA (M00307)

## Related pathways
- Glycolysis / Gluconeogenesis; Ascorbate and aldarate metabolism; Fatty acid biosynthesis; Fatty acid degradation; Oxidative phosphorylation; Arginine biosynthesis; Alanine, aspartate and glutamate metabolism; Valine, leucine and isoleucine degradation; Tyrosine metabolism; D-Amino acid metabolism; Glyoxylate and dicarboxylate metabolism
